One subsystem of EMBL GEMs Herbaspirillum frisingense AA6, a genome-scale metabolic model of Herbaspirillum frisingense AA6: 3 reactions and 3 genes.
The model file names no subsystems; reactions are grouped by the subsystem or pathway that their identifiers have in BiGG, VMH, KEGG or MetaCyc, so a group may be only a fragment of its pathway.

1. HPA permease
   H+ [periplasm] + 3 Hydroxyphenylacetic acid [periplasm] => H+ [cytosol] + 3 Hydroxyphenylacetic acid [cytosol]
   Genes: WP_079214478.1 or WP_079215740.1

2. HPA monooxygenase, EC 1.14.14.9
   H+ + NADH + O2 + 3 Hydroxyphenylacetic acid => H2O + NAD+ + 3-4-Dihydroxyphenylacetate  (cytosol)

3. Phenylacetic acid transport via outer membrane porin
   Phenylacetic acid [extracellular space] <=> Phenylacetic acid [periplasm]
   Genes: WP_079216427.1

Subsystem: Aromatic Acid Breakdown